Rhodopseudomonas sp. P2A-2r
===========================

Carbohydrate-active enzymes of this genome, by CAZy family (locus or protein name [GenBank protein]).
Taxonomy ID: 2991972
Lineage: cellular organisms; Bacteria; Pseudomonadati; Pseudomonadota; Alphaproteobacteria; Hyphomicrobiales; Nitrobacteraceae; Rhodopseudomonas; unclassified Rhodopseudomonas
Glycoside Hydrolases (GH) in 39 proteins; GlycosylTransferases (GT) in 42 proteins; Carbohydrate Esterases (CE) in 7 proteins; Carbohydrate-Binding Modules (CBM) in 4 proteins

GH1 (1): ONR75_16270 [UZE52169.1]
GH2 (1): ONR75_19030 [UZE47083.1]
GH3 (1): ONR75_19280 (NagZ) [UZE47129.1]
GH10 (1): ONR75_21520 [UZE47497.1]
GH13 (5): ONR75_09620 (TreS) [UZE50855.1]; ONR75_28605 [UZE48677.1]; ONR75_28610 [UZE48678.1]; ONR75_09625 [UZE50856.1]; ONR75_09600 (TreY) [UZE52091.1]
GH15 (1): ONR75_09635 [UZE50858.1]
GH17+GT2 (1): ONR75_18895 [UZE47064.1]
GH23 (8): ONR75_24045 [UZE47911.1]; ONR75_15275 [UZE52160.1]; ONR75_10135 [UZE50943.1]; ONR75_13580 [UZE51535.1]; ONR75_25935 [UZE48229.1]; ONR75_27875 [UZE48560.1]; ONR75_15925 (fragment) [UZE51919.1]; ONR75_15015 [UZE52157.1]
GH24 (2): ONR75_15945 (fragment) [UZE51923.1]; ONR75_11290 [UZE51141.1]
GH50 (2): ONR75_00490 (fragment) [UZE49388.1]; ONR75_00495 (fragment) [UZE49389.1]
GH73 (1): ONR75_16445 [UZE46669.1]
GH77 (1): ONR75_09630 (MalQ) [UZE50857.1]
GH102 (1): ONR75_01370 [UZE52396.1]
GH103 (6): ONR75_06490 [UZE52045.1]; ONR75_28025 [UZE48586.1]; ONR75_19160 [UZE47105.1]; ONR75_29045 [UZE48754.1]; ONR75_17055 [UZE46770.1]; ONR75_29610 [UZE52336.1]
GH113 (1): ONR75_19460 [UZE47160.1]
GH176 (1): ONR75_01765 [UZE49586.1]
GH186 (1): ONR75_04315 [UZE50004.1]
GHnc (1): ONR75_18400 [UZE46979.1]
GT2 (14): ONR75_25070 [UZE48084.1]; ONR75_24750 [UZE48031.1]; ONR75_22150 [UZE47590.1]; ONR75_13075 [UZE51452.1]; ONR75_17370 [UZE52187.1]; ONR75_25330 [UZE48135.1]; ONR75_04320 (MdoH) [UZE50005.1]; ONR75_25390 [UZE48144.1]; ONR75_24830 [UZE48044.1]; ONR75_26460 [UZE48318.1]; ONR75_04465 [UZE50029.1]; ONR75_25240 [UZE48118.1]; ONR75_12440 (fragment) [UZE51340.1]; ONR75_25175 [UZE48105.1]
GT2+GT2 (1): ONR75_25310 [UZE48131.1]
GT2+GTnc (1): ONR75_25215 [UZE48113.1]
GT4 (10): ONR75_09290 [UZE50805.1]; ONR75_23205 [UZE47767.1]; ONR75_21495 [UZE47492.1]; ONR75_16090 [UZE51949.1]; ONR75_24745 (fragment) [UZE48030.1]; ONR75_12040 [UZE51271.1]; ONR75_09280 [UZE50803.1]; ONR75_09315 [UZE50808.1]; ONR75_01775 [UZE49588.1]; ONR75_21535 (fragment) [UZE47500.1]
GT5 (1): ONR75_09395 (GlgA) [UZE50823.1]
GT19 (1): ONR75_19700 (LpxB) [UZE47201.1]
GT20 (1): ONR75_03075 [UZE49796.1]
GT26 (2): ONR75_21525 [UZE47498.1]; ONR75_24825 [UZE48043.1]
GT28 (1): ONR75_27715 (MurG) [UZE48532.1]
GT35 (1): ONR75_30310 [UZE48972.1]
GT41 (1): ONR75_29985 [UZE48918.1]
GT51 (2): ONR75_31800 [UZE49212.1]; ONR75_31295 (MtgA) [UZE49133.1]
GT119 (1): ONR75_27720 (FtsW) [UZE48533.1]
GT121 (1): ONR75_06705 [UZE50389.1]
GTnc (2): ONR75_24780 [UZE48037.1]; ONR75_29265 [UZE48793.1]
CE4 (6): ONR75_32180 [UZE49277.1]; ONR75_14885 [UZE52154.1]; ONR75_02635 [UZE49723.1]; ONR75_20045 [UZE47253.1]; ONR75_14890 [UZE51743.1]; ONR75_23240 (PuuE) [UZE47771.1]
CE11 (1): ONR75_27660 (LpxC) [UZE48526.1]
CBM48+GH13 (3): ONR75_09615 (GlgB) [UZE50854.1]; ONR75_28625 (GlgX) [UZE48681.1]; ONR75_09605 (TreZ) [UZE50853.1]
CBM50+CBM50 (1): ONR75_19215 [UZE47116.1]